Methylamine degradation in Intrasporangium calvum DSM 43043

Class: One-carbon metabolism. Proteins placed by automatic annotation (unreviewed entries).

Other members. Genes: Intca_1195 (E6SEV6)
